Alanine, aspartate and glutamate metabolism - Geotalea uraniireducens
KEGG pathway gur00250
Organism: Geotalea uraniireducens (Prokaryotes > Bacteria > Thermodesulfobacteriota > Geotalea)
Genes are placed on KEGG's reference pathway by orthology. The organism may not use every step.
Class: Metabolism > Amino acid metabolism

[GABA (gamma-Aminobutyrate) shunt (module M00027, partly present)]
1) L-Glutamate => 4-Aminobutanoate. Reaction R00261. No gene is listed for this step.
2) 4-Aminobutanoate <=> Succinate semialdehyde. 4-Aminobutanoate + 2-Oxoglutarate <=> Succinate semialdehyde + L-Glutamate (R01648, EC 2.6.1.19). Catalysed by 4-aminobutyrate aminotransferase: Gura_1957; 4-aminobutyrate aminotransferase / (S)-3-amino-2-methylpropionate transaminase / 5-aminovalerate transaminase: Gura_0119.
3) Succinate semialdehyde => Succinate. Succinate semialdehyde + NAD+ + H2O <=> Succinate + NADH + H+ (R00713, EC 1.2.1.16). Catalysed by succinate-semialdehyde dehydrogenase / glutarate-semialdehyde dehydrogenase: Gura_0112. Alternatively: Succinate semialdehyde + NADP+ + H2O <=> Succinate + NADPH + H+ (R00714, EC 1.2.1.16, 1.2.1.79). Catalysed by succinate-semialdehyde dehydrogenase / glutarate-semialdehyde dehydrogenase: Gura_0112.

[Further reactions]
  L-Glutamate <=> Ammonia + 2-Oxoglutarate. L-Glutamate + NAD+ + H2O <=> 2-Oxoglutarate + Ammonia + NADH + H+ (R00243, EC 1.4.1.2, 1.4.1.3). Catalysed by glutamate dehydrogenase (NAD(P)+): Gura_2895; glutamate dehydrogenase: Gura_0111, Gura_0956.
  L-Glutamate <=> Ammonia + 2-Oxoglutarate. L-Glutamate + NADP+ + H2O <=> 2-Oxoglutarate + Ammonia + NADPH + H+ (R00248, EC 1.4.1.13, 1.4.1.3, 1.4.1.4). Catalysed by glutamate dehydrogenase (NAD(P)+): Gura_2895; glutamate dehydrogenase (NADP+): Gura_2800; glutamate synthase (NADPH) large chain: Gura_0393; glutamate synthase (NADPH) small chain: Gura_2411.
  L-Glutamine + 2-Oxoglutarate => L-Glutamate. 2 L-Glutamate + NADP+ <=> L-Glutamine + 2-Oxoglutarate + NADPH + H+ (R00114, EC 1.4.1.13). Catalysed by glutamate synthase (NADPH) large chain: Gura_0393; glutamate synthase (NADPH) small chain: Gura_2411.
  L-Glutamate => L-Glutamine. ATP + L-Glutamate + Ammonia <=> ADP + Orthophosphate + L-Glutamine (R00253, EC 6.3.1.2). Catalysed by glutamine synthetase: Gura_2228.
  L-Glutamine => Ammonia + L-Glutamate. L-Glutamine + H2O <=> L-Glutamate + Ammonia (R00256, EC 3.5.1.2, 6.3.5.5). Catalysed by carbamoyl-phosphate synthase large subunit: Gura_1864; carbamoyl-phosphate synthase small subunit: Gura_1858; phosphoribosylformylglycinamidine synthase subunit PurQ / glutaminase: Gura_2067.
  L-Glutamine => Carbamoyl phosphate. 2 ATP + L-Glutamine + HCO3- + H2O <=> 2 ADP + Orthophosphate + L-Glutamate + Carbamoyl phosphate (R00575, EC 6.3.5.5). Catalysed by carbamoyl-phosphate synthase large subunit: Gura_1864; carbamoyl-phosphate synthase small subunit: Gura_1858.
  L-Glutamine => D-Glucosamine 6-phosphate. L-Glutamine + D-Fructose 6-phosphate <=> L-Glutamate + D-Glucosamine 6-phosphate (R00768, EC 2.6.1.16). Catalysed by glutamine---fructose-6-phosphate transaminase (isomerizing): Gura_0121.
  L-Glutamine => 5-Phosphoribosylamine. 5-Phosphoribosylamine + Diphosphate + L-Glutamate <=> L-Glutamine + 5-Phospho-alpha-D-ribose 1-diphosphate + H2O (R01072, EC 2.4.2.14). Catalysed by amidophosphoribosyltransferase: Gura_2068.
  (S)-1-Pyrroline-5-carboxylate <=> L-Glutamate. (S)-1-Pyrroline-5-carboxylate + NAD+ + 2 H2O <=> L-Glutamate + NADH + H+ (R00707, EC 1.2.1.88). Catalysed by RHH-type transcriptional regulator, proline utilization regulon repressor / proline dehydrogenase / delta 1-pyrroline-5-carboxylate dehydrogenase: Gura_1871.
  (S)-1-Pyrroline-5-carboxylate <=> L-Glutamate. (S)-1-Pyrroline-5-carboxylate + NADP+ + 2 H2O <=> L-Glutamate + NADPH + H+ (R00708, EC 1.2.1.88). Catalysed by RHH-type transcriptional regulator, proline utilization regulon repressor / proline dehydrogenase / delta 1-pyrroline-5-carboxylate dehydrogenase: Gura_1871.
  Pyruvate => L-Alanine. L-Alanine + NAD+ + H2O <=> Pyruvate + Ammonia + NADH + H+ (R00396, EC 1.4.1.1). Catalysed by alanine dehydrogenase: Gura_1607.
  L-Aspartate <=> Oxaloacetate. L-Aspartate + 2-Oxoglutarate <=> Oxaloacetate + L-Glutamate (R00355, EC 2.6.1.1). Catalysed by aspartate aminotransferase: Gura_2501; aspartate aminotransferase: Gura_3354.
  L-Aspartate => Oxaloacetate. L-Aspartate + H2O + Oxygen <=> Oxaloacetate + Ammonia + Hydrogen peroxide (R00357, EC 1.4.3.16). Catalysed by L-aspartate oxidase: Gura_2487.
  L-Aspartate => Fumarate. L-Aspartate <=> Fumarate + Ammonia (R00490, EC 4.3.1.1). Catalysed by aspartate ammonia-lyase: Gura_0940.
  L-Aspartate <=> L-Asparagine. ATP + L-Aspartate + L-Glutamine + H2O <=> AMP + Diphosphate + L-Asparagine + L-Glutamate (R00578, EC 6.3.5.4). Catalysed by asparagine synthase (glutamine-hydrolysing): Gura_1346, Gura_1351.
  L-Aspartate => N6-(1,2-Dicarboxyethyl)-AMP. GTP + IMP + L-Aspartate <=> GDP + Orthophosphate + N6-(1,2-Dicarboxyethyl)-AMP (R01135, EC 6.3.4.4). Catalysed by adenylosuccinate synthase: Gura_0662.
  N6-(1,2-Dicarboxyethyl)-AMP => Fumarate. N6-(1,2-Dicarboxyethyl)-AMP <=> Fumarate + AMP (R01083, EC 4.3.2.2). Catalysed by adenylosuccinate lyase: Gura_2064.
  L-Aspartate => N-Carbamoyl-L-aspartate. Carbamoyl phosphate + L-Aspartate <=> Orthophosphate + N-Carbamoyl-L-aspartate (R01397, EC 2.1.3.2). Catalysed by aspartate carbamoyltransferase catalytic subunit: Gura_1856.
  L-Aspartate => N-(L-Arginino)succinate. ATP + L-Citrulline + L-Aspartate <=> AMP + Diphosphate + N-(L-Arginino)succinate (R01954, EC 6.3.4.5). Catalysed by argininosuccinate synthase: Gura_0228.
  N-(L-Arginino)succinate => Fumarate. N-(L-Arginino)succinate <=> Fumarate + L-Arginine (R01086, EC 4.3.2.1). Catalysed by argininosuccinate lyase: Gura_0231.

[Compounds on the reference map, across all species]
Ammonia; Pyruvate; L-Glutamate; 2-Oxoglutarate; Oxaloacetate; L-Alanine; Succinate; L-Aspartate; L-Glutamine; Fumarate; L-Asparagine; Citrate; Carbamoyl phosphate; Succinate semialdehyde; 4-Aminobutanoate; D-Glucosamine 6-phosphate; D-Aspartate; N-Carbamoyl-L-aspartate; 2-Oxoglutaramate; N-Acetyl-L-aspartate; 2-Oxosuccinamate; 5-Phosphoribosylamine; N-(L-Arginino)succinate; N6-(1,2-Dicarboxyethyl)-AMP; (S)-1-Pyrroline-5-carboxylate; N-Acetylaspartylglutamate; beta-Citryl-L-glutamate; N-Acetylaspartylglutamylglutamate
